Organism: Cupriavidus agavae. Proteins placed by automatic annotation (unreviewed entries).

Sub-pathway: FMN from riboflavin (ATP route)
Step 1 of 1: riboflavin kinase (EC 2.7.1.26); FAD synthase (EC 2.7.7.2). Genes: EV147_0206 (A0A4Q7S6C8)
  riboflavin + ATP = FMN + ADP + H(+) [RHEA:14357]
  FMN + ATP + H(+) = FAD + diphosphate [RHEA:17237]

Pathway: FMN biosynthesis (cofactor biosynthesis) in Cupriavidus agavae.
